Carbohydrate metabolism > nucleotide sugar biosynthesis > GDP-L-fucose biosynthesis > de novo biosynthesis
Coffea canephora, MapMan bin assignment (PLAZA 5.0)

Identifier: 3.13.2.1
Parent bin: Carbohydrate metabolism > nucleotide sugar biosynthesis > GDP-L-fucose biosynthesis
Child terms with annotated genes: Carbohydrate metabolism > nucleotide sugar biosynthesis > GDP-L-fucose biosynthesis > de novo biosynthesis > GDP-D-mannose 4,6-dehydratase (MUR1) (1); Carbohydrate metabolism > nucleotide sugar biosynthesis > GDP-L-fucose biosynthesis > de novo biosynthesis > GDP-L-fucose synthase (1)

Carbohydrate metabolism > nucleotide sugar biosynthesis > GDP-L-fucose biosynthesis > de novo biosynthesis > GDP-D-mannose 4,6-dehydratase (MUR1) (1):
Cc07_g10580

Carbohydrate metabolism > nucleotide sugar biosynthesis > GDP-L-fucose biosynthesis > de novo biosynthesis > GDP-L-fucose synthase (1):
Cc06_g14220
